16bestgem Saccharina japonica: drosopterin and aurodrosopterin biosynthesis
Organism: Saccharina japonica
3 reactions and 5 genes.

1. GTP 7,8-8,9-dihydrolase
   GTP + H2O → H+ + formate + 7,8-dihydroneopterin 3'-triphosphate  (cytosol)
   Genes: SJ00877

2. 2-Amino-4-hydroxy-6-(erythro-1,2,3-trihydroxypropyl)
   7,8-dihydroneopterin 3'-triphosphate → (6R)-6-pyruvoyl-5,6,7,8-tetrahydropterin + triphosphate + H+  (cytosol)
   Genes: SJ00075

3. dihydropterin deaminase
   7,8-dihydropterin + H2O + H+ → 7,8-dihydrolumazine + ammonium  (cytosol)
   Genes: (SJ08613) or (SJ03544) or (SJ01931)